# Protein biosynthesis > translation initiation > mRNA loading > mRNA unwinding factor (eIF4B)

Organism: Oryza sativa Kitaake
Source: MapMan bin assignment (PLAZA 5.0)

Genes assigned to this bin (2):
- OsKitaake02g231200
- OsKitaake04g171000

Identifier: 17.4.2.2
Parent bin: Protein biosynthesis > translation initiation > mRNA loading
